Organism: Enterococcus pallens ATCC BAA-351. Proteins placed by automatic annotation (unreviewed entries).

Sub-pathway: NH(3) and pyruvate from L-alanine
Step 1 of 1: alanine dehydrogenase (EC 1.4.1.1). Genes: UAU_02033 (R2QGF5)
  L-alanine + NAD(+) + H2O = pyruvate + NH4(+) + NADH + H(+) [RHEA:18405]

Pathway: L-alanine degradation via dehydrogenase pathway (amino-acid degradation) in Enterococcus pallens ATCC BAA-351.
